EMBL GEMs Lentisphaera araneosa HTCC2155: Cysteine Metabolism
Organism: Lentisphaera araneosa HTCC2155
14 reactions and 20 genes.
The model file names no subsystems; reactions are grouped by the subsystem or pathway that their identifiers have in BiGG, VMH, KEGG or MetaCyc, so a group may be only a fragment of its pathway.

- Cys-Gly + H2O => L-Cysteine + Glycine in the cytosol. Alanyl aminopeptidase (cys-gly) (EC 3.4.13.18), encoded by WP_007278427.1 or WP_007279490.1 or WP_007280341.1.
- O-Acetyl-L-serine + Reduced thioredoxin + Thiosulfate <=> Acetate + L-Cysteine + H+ + Sulfite + Oxidized thioredoxin in the cytosol. Cysteine synthase  Thiosulfate (EC 2.5.1.47, 2.5.1.49, 4.2.99.8), encoded by WP_007277246.1.
- L-Cysteine + H2O => Hydrogen sulfide + Ammonium + Pyruvate in the cytosol. Cysteine Desulfhydrase (EC 4.4.1.8), encoded by WP_007279943.1.
- O-Acetyl-L-serine + Hydrogen sulfide => Acetate + L-Cysteine + H+ in the cytosol. Cysteine synthase (EC 2.5.1.65), encoded by WP_007277171.1 or WP_007277246.1 or WP_007278000.1.
- L-Cysteine => L-Alanine + Sulfur in the cytosol. Cysteine desulfurase, encoded by WP_007278427.1.
- O-Acetyl-L-serine + Hydrogen sulfide => Acetate + L-Cysteine in the cytosol. Cysteine synthase (EC 2.5.1.47, 2.5.1.65), encoded by WP_007277246.1.
- ATP + GTP + H2O + Sulfate => Adenosine 5'-phosphosulfate + GDP + Phosphate + Diphosphate in the cytosol. Sulfate adenyltransferase (EC 2.7.7.4), encoded by WP_007279802.1 or (WP_007277476.1 and WP_007278733.1).
- Adenosine 5'-phosphosulfate + ATP => ADP + H+ + 3'-Phosphoadenylyl sulfate in the cytosol. Adenylyl-sulfate kinase (EC 2.7.1.25), encoded by WP_007276632.1 or WP_007280089.1.
- 3'-Phosphoadenylyl sulfate + Reduced thioredoxin => 2 H+ + Adenosine 3',5'-bisphosphate + Sulfite + Oxidized thioredoxin in the cytosol. Phosphoadenylyl-sulfate reductase (thioredoxin) (EC 1.8.4.8), encoded by WP_007277585.1 or WP_007281094.1.
- H2O + Adenosine 3',5'-bisphosphate => AMP + Phosphate in the cytosol. 3',5'-bisphosphate nucleotidase (EC 3.1.3.7), encoded by WP_007277849.1 or WP_007280087.1 or WP_007280121.1.
- Glutaredoxin (reduced) + 3'-Phosphoadenylyl sulfate => Glutaredoxin (oxidized) + 2 H+ + Adenosine 3',5'-bisphosphate + Sulfite in the cytosol. Phosphoadenylyl-sulfate reductase (glutaredoxin) (EC 1.8.4.8), encoded by WP_007279983.1.
- Acetyl-CoA + L-Serine <=> O-Acetyl-L-serine + Coenzyme A in the cytosol. Serine O-acetyltransferase (EC 2.3.1.30), encoded by WP_007278548.1 or WP_083800113.1.
- O-Acetyl-L-serine + Thiosulfate => Acetate + S-Sulfo-L-cysteine in the cytosol. O-acetyl-L-serine sulfhydrylase (EC 2.5.1.47), encoded by WP_007277171.1 or WP_007277246.1.
- 2 Reduced glutathione + S-Sulfo-L-cysteine => L-Cysteine + Oxidized glutathione + H+ + Sulfite in the cytosol. S-sulfo-L-cysteine sulfite lyase, no gene assigned.

Genes: WP_007276632.1, WP_007280089.1, WP_007277246.1, WP_007278427.1, WP_007279490.1, WP_007280341.1, WP_007277849.1, WP_007280087.1, WP_007280121.1, WP_007279943.1, WP_007277171.1, WP_007278000.1, WP_007277585.1, WP_007281094.1, WP_007279983.1, WP_007279802.1, WP_007277476.1, WP_007278733.1, WP_007278548.1, WP_083800113.1